Protein sumoylation in Caulochytrium protostelioides

Class: Protein modification. Proteins placed by automatic annotation (unreviewed entries).

Other members. Genes: CXG81DRAFT_21141 (A0A4P9X2F5), CXG81DRAFT_8314 (A0A4V1ISW2), CXG81DRAFT_109 (A0A4V1IVH7)
